MapMan bin: RNA processing > organelle machinery > RNA homeostasis > ribonuclease activities > endoribonuclease (MNU)
Species: Lotus japonicus
Database: MapMan bin assignment (MapMan store resource 543)
Identifier: 16.6.3.1.5
Parent bin: RNA processing > organelle machinery > RNA homeostasis > ribonuclease activities

Genes assigned to this bin (1):
- lotjagi1g1v0315300
